A KEGG organism pathway
Organism: Stenotrophomonas geniculata (Prokaryotes > Bacteria > other Gammaproteobacteria > Stenotrophomonas)
The steps and any description are KEGG's general ones. This genome's genes are matched to them by orthology.

[Reaction sequence 1]
1. D-Glucose 1-phosphate => dTDP-glucose. dTTP + D-Glucose 1-phosphate <=> Diphosphate + dTDP-glucose (R02328, EC 2.7.7.24). Catalysed by glucose-1-phosphate thymidylyltransferase: rfbA (RKE57_02400).
2. dTDP-glucose => dTDP-4-oxo-6-deoxy-D-glucose. dTDP-glucose <=> dTDP-4-oxo-6-deoxy-D-glucose + H2O (R06513, EC 4.2.1.46). Catalysed by dTDP-glucose 4,6-dehydratase: rfbB (RKE57_02395).
3. dTDP-4-oxo-6-deoxy-D-glucose <=> dTDP-4-dehydro-beta-L-rhamnose (R06514, EC 5.1.3.13). Catalysed by dTDP-4-dehydrorhamnose 3,5-epimerase: rfbC (RKE57_02405).
4. dTDP-4-dehydro-beta-L-rhamnose => dTDP-L-rhamnose. dTDP-L-rhamnose + NADP+ <=> dTDP-4-dehydro-beta-L-rhamnose + NADPH + H+ (R02777, EC 1.1.1.133). Catalysed by dTDP-4-dehydrorhamnose reductase: rfbD (RKE57_02410).

[Further reactions]
* D-Glucose 1-phosphate <=> D-Glucose 6-phosphate (R08639, EC 5.4.2.2). Catalysed by phosphomannomutase / phosphoglucomutase: RKE57_01275, RKE57_02420.
* 1D-myo-Inositol 3-phosphate => myo-Inositol. 1D-myo-Inositol 3-phosphate + H2O <=> myo-Inositol + Orthophosphate (R01187, EC 3.1.3.25). Catalysed by myo-inositol-1(or 4)-monophosphatase: RKE57_14365.
* D-Glucose => D-Glucose 6-phosphate. ATP + D-Glucose <=> ADP + D-Glucose 6-phosphate (R00299, EC 2.7.1.2). Catalysed by glucokinase: glk (RKE57_08215), RKE57_09395, RKE57_17865.

[Compounds on the reference map, across all species]
D-Glucose; D-Glucose 6-phosphate; D-Glucose 1-phosphate; myo-Inositol; Streptomycin; dTDP-4-dehydro-beta-L-rhamnose; 2,4,6/3,5-Pentahydroxycyclohexanone; dTDP-glucose; Streptidine 6-phosphate; Streptomycin 6-phosphate; 1-Amino-1-deoxy-scyllo-inositol; Dihydrostreptomycin 6-phosphate; 1-Amino-1-deoxy-scyllo-inositol 4-phosphate; 1-Guanidino-1-deoxy-scyllo-inositol 4-phosphate; 1D-1-Guanidino-3-amino-1,3-dideoxy-scyllo-inositol; dTDP-L-rhamnose; dTDP-L-dihydrostreptose; 1D-myo-Inositol 3-phosphate; 1-Guanidino-1-deoxy-scyllo-inositol; 1D-1-Guanidino-1-deoxy-3-dehydro-scyllo-inositol; O-(1->4)-alpha-L-Dihydrostreptosyl-streptidine 6-phosphate; NDP-N-methyl-L-glucosamine; N1-Amidinostreptamine 6-phosphate; dTDP-4-oxo-6-deoxy-D-glucose

This pathway is Streptomycin biosynthesis - Stenotrophomonas geniculata.
KEGG pathway sgen00521
Class: Metabolism > Biosynthesis of other secondary metabolites

Streptomycin is an aminocyclitol-aminoglycoside antibiotic produced by Streptomyces griseus. Streptomycin consists of aminocyclitol (streptidine), 6-deoxyhexose (streptose), and N-methyl-L-glucosamine moieties, which are formed by independent biosynthetic pathways. All of the moieties are derived from D-glucose. The streptidine moiety is synthesized via myo-inositol, which is then oxidized at C-1 and transaminated to give scyllo-inosamine. After phosphorylation, the compound is transamidinated by arginine. The same procedure is repeated at the C-3 position. The streptose moiety is made from D-glucose via a dTDP-glucose pathway. The exact biosynthetic route for the N-methyl-L-glucosamine moiety is unknown, though the biosynthetic gene cluster have been proposed.

[Modules complete in this genome]
* dTDP-L-Rha biosynthesis, Glc-1P => dTDP-L-Rha (M00793)

[Related pathways]
* Polyketide sugar unit biosynthesis
